MapMan bin: Protein homeostasis > ubiquitin-proteasome system > ubiquitin-fold protein conjugation > ubiquitin conjugation (ubiquitylation) > ubiquitin-ligase E3 activities > RING-domain E3 ligase activities > RING-H2-class ligase activities > ubiquitin protein ligase (BRH)
Species: Cucumis sativus
Database: MapMan bin assignment (MapMan store resource 536)
Identifier: 19.2.2.1.4.3.3.8
Parent bin: Protein homeostasis > ubiquitin-proteasome system > ubiquitin-fold protein conjugation > ubiquitin conjugation (ubiquitylation) > ubiquitin-ligase E3 activities > RING-domain E3 ligase activities > RING-H2-class ligase activities

Genes assigned to this bin (2):
- csav3_3g008780
- csav3_5g002600
